Protoheme biosynthesis in Aquitalea magnusonii

Class: Porphyrin-containing compound metabolism. Proteins placed by automatic annotation (unreviewed entries).

Sub-pathway: protoheme from protoporphyrin-IX
Step 1 of 1: protoporphyrin ferrochelatase (EC 4.98.1.1); coproporphyrin ferrochelatase (EC 4.99.1.9). Genes: hemH (DFR38_101249, A0A318JR97), hemH (DLM_1800, A0A3G9GJ42)
  heme b + 2 H(+) = protoporphyrin IX + Fe(2+) [RHEA:22584]
  Fe-coproporphyrin III + 2 H(+) = coproporphyrin III + Fe(2+) [RHEA:49572]

Not placed at a step:
Other members. Genes: DFR38_103249 (A0A318JHK9), DLM_4120 (A0A3G9GJY9)
